Retinol metabolism - Pezoporus occidentalis (night parrot)
KEGG pathway pocc00830
Organism: Pezoporus occidentalis (night parrot) (Eukaryotes > Animals > Birds > Psittaciformes)
The steps and any description are KEGG's general ones. This genome's genes are matched to them by orthology.
Only part of this genome's gene assignments is listed here.
Class: Metabolism > Metabolism of cofactors and vitamins

Reactions
beta-Carotene => Retinal. beta-Carotene + Oxygen <=> 2 Retinal (R00032, EC 1.13.11.63). Catalysed by beta-carotene 15,15'-dioxygenase: BCO1 (134163456).
Retinal => Retinoate. Retinal + NAD+ + H2O <=> Retinoate + NADH + H+ (R02123, EC 1.2.1.36). Catalysed by retinal dehydrogenase: ALDH1A2 (134168098), ALDH1A1 (134175333), ALDH1A3 (134175997).
Retinoate => all-trans-18-Hydroxyretinoic acid. Retinoate + [Reduced NADPH---hemoprotein reductase] + Oxygen <=> all-trans-18-Hydroxyretinoic acid + [Oxidized NADPH---hemoprotein reductase] + H2O (R08390, EC 1.14.14.1, 1.14.14.-). Catalysed by cytochrome P450 family 3 subfamily A: 134161046; cytochrome P450 family 26 subfamily B: 134163738; cytochrome P450 family 26 subfamily C: 134164055.
Retinoate => all-trans-5,6-Epoxyretinoic acid. Retinoate + NADPH + H+ + Oxygen <=> all-trans-5,6-Epoxyretinoic acid + NADP+ + H2O (R08391, EC 1.14.14.1). Catalysed by cytochrome P450 family 3 subfamily A: 134161046.
Retinoate => all-trans-4-Hydroxyretinoic acid. Retinoate + [Reduced NADPH---hemoprotein reductase] + Oxygen <=> all-trans-4-Hydroxyretinoic acid + [Oxidized NADPH---hemoprotein reductase] + H2O (R08392, EC 1.14.14.1, 1.14.14.-). Catalysed by cytochrome P450 family 3 subfamily A: 134161046; cytochrome P450 family 26 subfamily B: 134163738; cytochrome P450 family 26 subfamily C: 134164055.
Retinal => Retinoate. Retinal + Oxygen + H2O <=> Retinoate + Hydrogen peroxide (R02125, EC 1.2.3.1). Catalysed by aldehyde oxidase: AOX1 (134164202), 134164203.
11-cis-Retinal <=> 11-cis-Retinol. 11-cis-Retinol + NAD+ <=> 11-cis-Retinal + NADH + H+ (R03048, EC 1.1.1.-). Catalysed by retinol dehydrogenase 10: RDH10 (134171194).
11-cis-Retinal <=> 11-cis-Retinol. 11-cis-Retinol + NADP+ <=> 11-cis-Retinal + NADPH + H+ (R08380, EC 1.1.1.-). Catalysed by retinol dehydrogenase 10: RDH10.
9-cis-Retinal => 9-cis-Retinoic acid. 9-cis-Retinal + Oxygen + H2O <=> 9-cis-Retinoic acid + Hydrogen peroxide (R08384, EC 1.2.3.1). Catalysed by aldehyde oxidase: AOX1, 134164203.
9-cis-Retinal => 9-cis-Retinoic acid. 9-cis-Retinal + NAD+ + H2O <=> 9-cis-Retinoic acid + NADH + H+ (R08385, EC 1.2.1.36). Catalysed by retinal dehydrogenase: ALDH1A2, ALDH1A1, ALDH1A3.
Retinol <=> Retinal. Retinol + NAD+ <=> Retinal + NADH + H+ (R02124, EC 1.1.1.105). Catalysed by dehydrogenase/reductase SDR family member 7C: DHRS7C (134159546).
Retinyl ester => Retinol. Retinyl palmitate + H2O <=> Retinol + Hexadecanoic acid (R02368, EC 3.1.1.-). Catalysed by patatin-like phospholipase domain-containing protein 4: PNPLA4 (134156068).
Retinol <=> Retinal. Retinol + NADP+ <=> Retinal + NADPH + H+ (R08379, EC 1.1.1.-). Catalysed by retinol dehydrogenase 10: RDH10.
Retinyl ester => 11-cis-Retinol. Retinyl ester + H2O <=> 11-cis-Retinol + Fatty acid (R08388, EC 3.1.1.64). Catalysed by retinoid isomerohydrolase / lutein isomerase: RPE65 (134162397).
